Pyridoxal 5'-phosphate salvage in Pelagivirga sediminicola

Class: Cofactor metabolism. Proteins placed by automatic annotation (unreviewed entries).

Sub-pathway: pyridoxal 5'-phosphate from pyridoxine 5'-phosphate
Step 1 of 1: pyridoxal 5'-phosphate synthase (EC 1.4.3.5). Genes: pdxH (DC366_02130, A0A2T7GBG4)
  pyridoxine 5'-phosphate + O2 = pyridoxal 5'-phosphate + H2O2 [RHEA:15149]
  pyridoxamine 5'-phosphate + O2 + H2O = pyridoxal 5'-phosphate + H2O2 + NH4(+) [RHEA:15817]
